MapMan bin: Redox homeostasis > thiol-based redox regulation > methionine sulfoxide reductase activities > methionine R-enantiomer sulfoxide reductase (MsrB)
Species: Glycine max
Database: MapMan bin assignment (PLAZA 5.0)
Identifier: 10.4.4.2
Parent bin: Redox homeostasis > thiol-based redox regulation > methionine sulfoxide reductase activities

Genes assigned to this bin (5):
LOC100305558, LOC100499893, LOC100784622, LOC100798757, LOC100799071
